One subsystem of EMBL GEMs Mucilaginibacter paludis DSM 18603, a genome-scale metabolic model of Mucilaginibacter paludis DSM 18603: 5 reactions and 4 genes.
The model file names no subsystems; reactions are grouped by the subsystem or pathway that their identifiers have in BiGG, VMH, KEGG or MetaCyc, so a group may be only a fragment of its pathway.

1. Adenosine 5'-phosphosulfate reductase;, EC 1.8.4.10
   Adenosine 5'-phosphosulfate + Reduced thioredoxin -> AMP + 2 H+ + Sulfite + Oxidized thioredoxin  (cytosol)
   Genes: WP_008503777.1

2. Sulfite reductase (NADPH2), EC 1.8.1.2
   5 H+ + 3 NADPH + Sulfite -> 3 H2O + Hydrogen sulfide + 3 NADP+  (cytosol)
   Genes: WP_008503775.1 and WP_050982191.1

3. FMNH2 dependent monooxygenase
   Reduced FMN + O2 + Taurine -> Aminoacetaldehyde + FMN + H+ + H2O + Sulfite  (cytosol)
   Genes: WP_008509888.1

4. Metanesulfonate reductase  NADPH2, EC 1.8.2.2
   3 H2O + 3 NADP+ + Methanethiol <-> 4 H+ + Methanesulfonate + 3 NADPH  (cytosol)

5. Sulfite reductase (menaquinol) periplasmic
   3 Menaquinol 8 [cytosol] + 2 H+ [periplasm] + Sulfite [periplasm] -> 3 Menaquinone 8 [cytosol] + 3 H2O [periplasm] + Hydrogen sulfide [periplasm]

Subsystem: Sulfur metabolism